Organism: Setaria italica
Source: MapMan bin assignment (PLAZA 5.0)

Component RPA1 (4):
Seita.1G338500, Seita.3G065300, Seita.3G065500, Seita.9G491000

Component RPA2 (4):
Seita.1G244500, Seita.1G376600, Seita.4G249900, Seita.7G299900

Component RPA3 (2):
Seita.5G059000, Seita.9G166300

MapMan bin: Cell cycle organisation > DNA replication > elongation > single-stranded-DNA binding RPA complex
Identifier: 13.2.3.5
Parent bin: Cell cycle organisation > DNA replication > elongation
Child terms with annotated genes: Cell cycle organisation > DNA replication > elongation > single-stranded-DNA binding RPA complex > component RPA1 (4); Cell cycle organisation > DNA replication > elongation > single-stranded-DNA binding RPA complex > component RPA2 (4); Cell cycle organisation > DNA replication > elongation > single-stranded-DNA binding RPA complex > component RPA3 (2)
